Organism: Brachypodium distachyon
Source: MapMan bin assignment (PLAZA 5.0)

Genes assigned to this bin (6):
LOC100822346, LOC100825841, LOC100830463, LOC100832733, LOC100835732, LOC100844937

MapMan bin: Solute transport > carrier-mediated transport > MFS superfamily > SP family > monosaccharide transporter (AZT)
Identifier: 24.2.2.1.4
Parent bin: Solute transport > carrier-mediated transport > MFS superfamily > SP family
